Ethanolamine degradation in Rahnella contaminans

Class: Amine and polyamine degradation. Proteins placed by automatic annotation (unreviewed entries).

Member: ethanolamine ammonia-lyase (EC 4.3.1.7). Genes: eutC (GW579_07980, A0A6M2B1T9), eutB (GW579_07985, A0A6M2B2C1)
  ethanolamine = acetaldehyde + NH4(+) [RHEA:15313]
